# mTOR signaling pathway - Antechinus flavipes (yellow-footed antechinus)
KEGG pathway afz04150
Organism: Antechinus flavipes (yellow-footed antechinus) (Eukaryotes > Animals > Mammals > other Metatheria)
Derived from the reference map by orthology, which does not show that the pathway is active here.
Class: Environmental Information Processing > Signal transduction

## Interactions and regulation (reference wiring, genes placed by orthology)
- L-Leucine inhibits SESN2.
- SESN2 inhibits MIOS group (MIOS, SEH1L, WDR24, WDR59, SEC13).
- MIOS group inhibits DEPDC5/NPRL2/NPRL3.
- DEPDC5/NPRL2/NPRL3 inhibits RRAGB.
- L-Arginine inhibits CASTOR1.
- CASTOR1 inhibits MIOS group.
- CASTOR1 binds CASTOR2.
- SLC7A5 binds SLC3A2.
- AMP activates PRKAA1/PRKAA2.
- PRKAA1/PRKAA2 activates the complex of TSC1/TSC2 + TBC1D7 by phosphorylation.
- PRKAA1/PRKAA2 inhibits MTOR by phosphorylation.
- The complex of TSC1/TSC2 + TBC1D7 inhibits RHEB.
- RHEB activates MTOR.
- MTOR binds MLST8, TELO2, RPTOR and TTI1.
- MTOR activates CLIP1, GRB10, LPIN2/LPIN1/LPIN3 and RPS6KB2/RPS6KB1 by phosphorylation.
- MTOR inhibits ULK1/ULK2 and EIF4EBP1 by phosphorylation.
- TELO2 binds TTI1.
- EIF4EBP1 inhibits EIF4E/EIF4E1B/EIF4E2.
- RPS6KB2/RPS6KB1 activates EIF4B and RPS6/127557807 [RP-S6e] by phosphorylation.
- The complex of STK11 + STRADA/STRADB + CAB39L/CAB39 activates PRKAA1/PRKAA2 by phosphorylation.
- SLC38A9 activates LAMTOR2 group (LAMTOR2, LAMTOR3, LAMTOR4, LAMTOR5).
- LAMTOR2 group activates RRAGB.
- RRAGB activates MTOR.
- ATP6V1A group (ATP6V1A, ATP6V1D, ATP6V1E1, ATP6V1H, 127542764 [ATPeV1C], 127548686 [ATPeV1C]) activates LAMTOR2 group.
- FNIP1/FNIP2 binds FLCN.
- The complex of FLCN + FNIP1/FNIP2 activates RRAGB.
- SKP2 inhibits RRAGB by ubiquitination.
- RNF152 inhibits RRAGB by ubiquitination.
- WNT1 group (WNT1, WNT3, WNT4, WNT6, WNT9B, WNT10A, WNT11, WNT16) activates the complex of FZD7 group (FZD7, FZD1, FZD2, FZD3, FZD4, FZD6, FZD10, FZD9) + LRP5/LRP6.
- The complex of FZD7 group + LRP5/LRP6 activates DVL2.
- DVL2 inhibits GSK3B.
- GSK3B activates the complex of TSC1/TSC2 + TBC1D7 by phosphorylation.
- TNF activates TNFRSF1A.
- TNFRSF1A activates IKBKB.
- IKBKB inhibits the complex of TSC1/TSC2 + TBC1D7 by phosphorylation.
- FZD7 group binds LRP5/LRP6.
- DDIT4 activates the complex of TSC1/TSC2 + TBC1D7.
- DEPTOR/127549019 [DEPTOR] inhibits MTOR.
- PTEN inhibits Phosphatidylinositol-3,4,5-trisphosphate by phosphorylation.
- Phosphatidylinositol-3,4,5-trisphosphate activates PDPK1/127563028 [PDPK1].
- PDPK1/127563028 [PDPK1] activates AKT1/AKT2/AKT3 by phosphorylation.
- AKT1/AKT2/AKT3 inhibits AKT1S1 and the complex of TSC1/TSC2 + TBC1D7 by phosphorylation.
- AKT1S1 inhibits RPTOR and MTOR.
- MTOR binds RICTOR.
- MTOR activates RHOA/127541249 [RHOA]/127549354 [RHOA], PRKCA/PRKCB/PRKCG and SGK1 by phosphorylation.
- RICTOR binds MAPKAP1 and PRR5/PRR5L.
- IGF1/INS activates IGF1R/INSR.
- IGF1R/INSR activates GRB2 and IRS1.
- GRB2 activates SOS1/SOS2.
- SOS1/SOS2 activates HRAS group (HRAS, KRAS, NRAS, 127537819 [KRAS], 127537860 [KRAS], 127538037 [KRAS], 127538119 [KRAS], 127538128 [KRAS], 127538787 [KRAS], 127538953 [KRAS], 127539191 [KRAS], 127539349 [KRAS], 127539435 [KRAS], 127539441 [KRAS], 127541495 [KRAS], 127564364 [KRAS], 127564665 [KRAS], 127564858 [KRAS], 127564890 [KRAS], 127564892 [KRAS], 127538788 [NRAS], 127538790 [NRAS], 127538791 [NRAS], 127538792 [NRAS], 127538794 [NRAS], 127541494 [NRAS]).
- HRAS group activates BRAF/RAF1.
- BRAF/RAF1 activates MAP2K1/MAP2K2 by phosphorylation.
- MAP2K1/MAP2K2 activates MAPK1/MAPK3 by phosphorylation.
- MAPK1/MAPK3 activates RPS6KA6 group (RPS6KA6, RPS6KA3, RPS6KA1, RPS6KA2) by phosphorylation.
- MAPK1/MAPK3 inhibits the complex of TSC1/TSC2 + TBC1D7 by phosphorylation.
- RPS6KA6 group inhibits the complex of TSC1/TSC2 + TBC1D7 by phosphorylation.
- IRS1 activates PIK3CA group (PIK3CA, PIK3CB, PIK3CD, PIK3R2, PIK3R1, PIK3R3) by phosphorylation.
- PIK3CA group activates Phosphatidylinositol-3,4,5-trisphosphate.
- PIK3CA group activates MTOR by phosphorylation.
- GRB10 inhibits IGF1R/INSR.
- RPS6KB2/RPS6KB1 inhibits IRS1 by phosphorylation.

## Genes
- WNT3 (127560380): wingless-type MMTV integration site family, member 3 [K00312]
- WNT4 (127555742): wingless-type MMTV integration site family, member 4 [K00408]
- WNT6 (127553094): wingless-type MMTV integration site family, member 6 [K00445]
- PIK3CA (127552891): phosphatidylinositol 4,5-bisphosphate 3-kinase catalytic subunit alpha isoform isoform X1 [K00922; EC 2.7.1.153]
- PIK3CB (127554245): phosphatidylinositol 4,5-bisphosphate 3-kinase catalytic subunit beta isoform [K00922; EC 2.7.1.153]
- PIK3CD (127555896): phosphatidylinositol 4,5-bisphosphate 3-kinase catalytic subunit delta isoform [K00922; EC 2.7.1.153]
- WNT9B (127561361): wingless-type MMTV integration site family, member 9 [K01064]
- PTEN (127552159): phosphatidylinositol-3,4,5-trisphosphate 3-phosphatase and dual-specificity protein phosphatase PTEN [K01110; EC 3.1.3.16, 3.1.3.48, 3.1.3.67]
- WNT10A (127553093): protein Wnt-10a [K01357]
- WNT11 (127555059): wingless-type MMTV integration site family, member 11 [K01384]
- WNT16 (127564690): wingless-type MMTV integration site family, member 16 [K01558]
- ATP6V1H (127543871): V-type H+-transporting ATPase subunit H [K02144]
- ATP6V1A (127554074): V-type H+-transporting ATPase subunit A [K02145; EC 7.1.2.2]
- 127542764: V-type proton ATPase subunit C 2-like [K02148]
- 127548686: V-type proton ATPase subunit C 2 [K02148]
- ATP6V1D (127549651): V-type H+-transporting ATPase subunit D [K02149]
- ATP6V1E1 (127538162): V-type H+-transporting ATPase subunit E [K02150]
- FZD2 (127560348): frizzled 2 [K02235]
- FZD3 (127548357): frizzled 3 [K02329]
- DVL2 (127560910): segment polarity protein dishevelled homolog DVL-2 isoform X1 [K02353]
- FZD4 (127555160): frizzled-4 [K02354]
- FZD6 (127544354): frizzled 6 [K02376]
- FZD7 (127553220): frizzled-7 [K02432]
- FZD1 (127564195): frizzled-1 [K02432]
- PIK3R2 (127545225): phosphatidylinositol 3-kinase regulatory subunit beta [K02649]
- PIK3R1 (127558297): phosphatidylinositol 3-kinase regulatory subunit alpha isoform X1 [K02649]
- PIK3R3 (127563398): phosphatidylinositol 3-kinase regulatory subunit gamma isoform X1 [K02649]
- PRKCA (127560569): protein kinase C alpha type [K02677; EC 2.7.11.13]
- HRAS (127540068): GTPase HRas [K02833]
- FZD10 (127545372): frizzled-10 [K02842]
- FZD9 (127558673): frizzled-9 [K02842]
- 127557807: small subunit ribosomal protein S6e [K02991]
- RPS6 (127562016): small subunit ribosomal protein S6e [K02991]
- LRP5 (127541354): low-density lipoprotein receptor-related protein 5 [K03068]
- LRP6 (127563921): low-density lipoprotein receptor-related protein 6 [K03068]
- GSK3B (127554112): glycogen synthase kinase-3 beta isoform X1 [K03083; EC 2.7.11.26]
- SOS1 (127547998): son of sevenless [K03099]
- SOS2 (127549759): son of sevenless [K03099]
- TNF (127559172): tumor necrosis factor superfamily, member 2 [K03156]
- TNFRSF1A (127538963): tumor necrosis factor receptor superfamily member 1A [K03158]
- WNT1 (127537975): wingless-type MMTV integration site family, member 1 [K03209]
- EIF4B (127564044): translation initiation factor 4B [K03258]
- EIF4E (127541248): eukaryotic translation initiation factor 4E isoform X1 [K03259]
- EIF4E1B (127546920): eukaryotic translation initiation factor 4E type 1B [K03259]
- EIF4E2 (127563347): eukaryotic translation initiation factor 4E type 2 isoform X1 [K03259]
- SKP2 (127556614): S-phase kinase-associated protein 2 [K03875]
- GRB2 (127560474): growth factor receptor-bound protein 2 [K04364]
- BRAF (127539354): serine/threonine-protein kinase B-raf isoform X1 [K04365; EC 2.7.11.1]
- RAF1 (127552087): RAF proto-oncogene serine/threonine-protein kinase isoform X1 [K04366; EC 2.7.11.1]
- MAP2K1 (127551242): dual specificity mitogen-activated protein kinase kinase 1 [K04368; EC 2.7.12.2]
- MAP2K2 (127544950): dual specificity mitogen-activated protein kinase kinase 2 [K04369; EC 2.7.12.2]
- LAMTOR3 (127540517): ragulator complex protein LAMTOR3 [K04370]
- MAPK1 (127545795): mitogen-activated protein kinase 1 isoform X1 [K04371; EC 2.7.11.24]
- MAPK3 (127556083): mitogen-activated protein kinase 3 [K04371; EC 2.7.11.24]
- RPS6KA6 (127543067): ribosomal protein S6 kinase alpha-6 isoform X1 [K04373; EC 2.7.11.1]
- RPS6KA3 (127553977): ribosomal protein S6 kinase alpha-3 isoform X1 [K04373; EC 2.7.11.1]
- RPS6KA1 (127555638): ribosomal protein S6 kinase alpha-1 isoform X1 [K04373; EC 2.7.11.1]
- RPS6KA2 (127562411): ribosomal protein S6 kinase alpha-2 isoform X1 [K04373; EC 2.7.11.1]
- AKT1 (127549861): RAC-alpha serine/threonine-protein kinase [K04456; EC 2.7.11.1]
- AKT2 (127556193): RAC-beta serine/threonine-protein kinase [K04456; EC 2.7.11.1]
- AKT3 (127559596): RAC-gamma serine/threonine-protein kinase isoform X1 [K04456; EC 2.7.11.1]
- 127541249: transforming protein RhoA-like isoform X1 [K04513]
- 127549354: transforming protein RhoA-like [K04513]
- RHOA (127554850): transforming protein RhoA [K04513]
- INS (127540738): insulin [K04526]
- INSR (127545340): insulin receptor isoform X1 [K04527; EC 2.7.10.1]
- RPS6KB2 (127541288): ribosomal protein S6 kinase beta-2 isoform X1 [K04688; EC 2.7.11.1]
- RPS6KB1 (127559954): ribosomal protein S6 kinase beta-1 isoform X1 [K04688; EC 2.7.11.1]
- IGF1R (127551347): insulin-like growth factor 1 receptor [K05087; EC 2.7.10.1]
- IGF1 (127537871): insulin-like growth factor I isoform X1 [K05459]
- PDPK1 (127542756): 3-phosphoinositide-dependent protein kinase 1 isoform X1 [K06276; EC 2.7.11.1]
- 127563028: LOW QUALITY PROTEIN: 3-phosphoinositide-dependent protein kinase 1-like [K06276; EC 2.7.11.1]
- SLC3A2 (127541817): 4F2 cell-surface antigen heavy chain [K06519]
- PRKAA1 (127556825): 5'-AMP-activated protein kinase catalytic subunit alpha-1 [K07198; EC 2.7.11.31]
- PRKAA2 (127563258): 5'-AMP-activated protein kinase catalytic subunit alpha-2 [K07198; EC 2.7.11.31]
- MTOR (127555875): serine/threonine-protein kinase mTOR [K07203; EC 2.7.11.1]
- RPTOR (127560656): regulatory-associated protein of mTOR isoform X1 [K07204]
- EIF4EBP1 (127548228): eukaryotic translation initiation factor 4E-binding protein 1 [K07205]
- TSC1 (127550929): hamartin isoform X1 [K07206]
- TSC2 (127543419): tuberin isoform X1 [K07207]
- RHEB (127539348): GTP-binding protein Rheb [K07208]
- IKBKB (127548272): inhibitor of nuclear factor kappa-B kinase subunit beta [K07209; EC 2.7.11.10]
- STK11 (127545102): serine/threonine-protein kinase STK11 isoform X1 [K07298; EC 2.7.11.1]
- 127537819: GTPase NRas-like [K07827]
- 127537860: GTPase NRas-like [K07827]
- 127538037: ras-like protein [K07827]
- 127538119: ras-like protein [K07827]
- 127538128: LOW QUALITY PROTEIN: ras-like protein [K07827]
- 127538787: ras-like protein [K07827]
- 127538953: ras-like protein [K07827]
- 127539191: ras-like protein [K07827]
- 127539349: GTPase NRas-like [K07827]
- 127539435: ras-like protein [K07827]
- 127539441: ras protein let-60-like [K07827]
- 127541495: ras-like protein [K07827]
- 127564364: ras-like protein [K07827]
- 127564665: ras-like protein [K07827]
- KRAS (127564806): GTPase KRas isoform X1 [K07827]
- 127564858: GTPase KRas-like [K07827]
- 127564890: ras-like protein [K07827]
- 127564892: GTPase NRas-like [K07827]
- 127538788: GTPase NRas-like [K07828]
- 127538790: GTPase NRas-like [K07828]
- 127538791: GTPase NRas-like [K07828]
- 127538792: GTPase NRas-like [K07828]
- 127538794: GTPase NRas-like [K07828]
- 127541494: ras-like protein [K07828]
- NRAS (127559280): GTPase NRas [K07828]
- MLST8 (127543429): target of rapamycin complex subunit LST8 [K08266]
- RICTOR (127556782): rapamycin-insensitive companion of mTOR [K08267]
- ULK2 (127558792): serine/threonine-protein kinase ULK2 [K08269; EC 2.7.11.1]
- DDIT4 (127551938): DNA-damage-inducible transcript 4 [K08270]
- STRADA (127560426): STE20-related kinase adapter protein alpha isoform X1 [K08271]
- CAB39L (127555195): calcium-binding protein 39-like isoform X1 [K08272]
- CAB39 (127563139): calcium-binding protein 39 [K08272]
- FLCN (127562073): folliculin [K09594]
- CLIP1 (127545425): CAP-Gly domain-containing linker protein 1 isoform X1 [K10421]
- TELO2 (127543374): telomere length regulation protein TEL2 homolog [K11137]
- SGK1 (127562233): serine/threonine-protein kinase Sgk1 isoform X1 [K13302; EC 2.7.11.1]
- SLC7A5 (127547810): large neutral amino acids transporter small subunit 1 [K13780]
- SEC13 (127551924): protein SEC13 homolog [K14004]
- SEH1L (127544048): nucleoporin SEH1 isoform X1 [K14299]
- SLC38A9 (127557483): solute carrier family 38 (sodium-coupled neutral amino acid transporter), member 9 [K14995]
- RNF152 (127543671): E3 ubiquitin-protein ligase RNF152 [K15705; EC 2.3.2.27]
- LPIN2 (127543985): phosphatidate phosphatase LPIN [K15728; EC 3.1.3.4]
- LPIN1 (127547312): phosphatidate phosphatase LPIN [K15728; EC 3.1.3.4]
- LPIN3 (127550394): phosphatidate phosphatase LPIN [K15728; EC 3.1.3.4]
- IRS1 (127553038): insulin receptor substrate 1 [K16172]
- AKT1S1 (127556600): proline-rich AKT1 substrate 1 isoform X1 [K16184]
- RRAGB (127542837): Ras-related GTP-binding protein A/B [K16185]
- LAMTOR5 (127559360): ragulator complex protein LAMTOR5 [K16344]
- STRADB (127553224): STE20-related kinase adapter protein beta isoform X1 [K17532]
- PRKCB (127541963): protein kinase C beta type isoform X1 [K19662; EC 2.7.11.13]
- PRKCG (127556522): protein kinase C gamma type [K19663; EC 2.7.11.13]
- GRB10 (127553444): growth factor receptor-bound protein 10 isoform X1 [K20064]
- SESN2 (127555605): sestrin-2 isoform X1 [K20394]
- TBC1D7 (127544162): TBC1 domain family member 7 [K20396]
- LAMTOR2 (127559799): ragulator complex protein LAMTOR2 [K20398]
- LAMTOR4 (127560992): ragulator complex protein LAMTOR4 [K20399]
- FNIP1 (127549834): folliculin-interacting protein 1 [K20400]
- FNIP2 (127540846): folliculin-interacting protein 2 [K20401]
- DEPTOR (127544405): DEP domain-containing mTOR-interacting protein [K20402]
- 127549019: DEP domain-containing mTOR-interacting protein-like [K20402]
- TTI1 (127550420): LOW QUALITY PROTEIN: TELO2-interacting protein 1 homolog [K20403]
- DEPDC5 (127545716): GATOR complex protein DEPDC5 isoform X1 [K20404]
- NPRL2 (127554415): GATOR complex protein NPRL2 isoform X1 [K20405]
- NPRL3 (127542746): GATOR complex protein NPRL3 [K20406]
- MIOS (127539297): GATOR complex protein MIOS [K20407]
- WDR24 (127543061): GATOR complex protein WDR24 isoform X1 [K20408]
- WDR59 (127547681): GATOR complex protein WDR59 isoform X1 [K20409]
- MAPKAP1 (127550577): target of rapamycin complex 2 subunit MAPKAP1 isoform X1 [K20410]
- PRR5 (127539003): proline-rich protein 5 isoform X1 [K20411]
- PRR5L (127539834): proline-rich protein 5-like [K20411]
- ULK1 (127545363): serine/threonine-protein kinase ULK1 isoform X1 [K21357; EC 2.7.11.1]
- CASTOR1 (127545669): cytosolic arginine sensor for mTORC1 subunit 1 [K23080]
- CASTOR2 (127558723): cytosolic arginine sensor for mTORC1 subunit 2 [K23081]
